Riboflavin biosynthesis in Crenothrix polyspora

Class: Cofactor biosynthesis. Proteins placed by automatic annotation (unreviewed entries).

Sub-pathway: 2-hydroxy-3-oxobutyl phosphate from D-ribulose 5-phosphate
Step 1 of 1: 3,4-dihydroxy-2-butanone-4-phosphate synthase (EC 4.1.99.12). Genes: ribB (CRENPOLYSF1_220068, A0A1R4H6Q4), CRENPOLYSF2_70012 (A0A1R4HHM9)
  D-ribulose 5-phosphate = (2S)-2-hydroxy-3-oxobutyl phosphate + formate + H(+) [RHEA:18457]

Sub-pathway: 5-amino-6-(D-ribitylamino)uracil from GTP
Step 1 of 4: GTP cyclohydrolase II (EC 3.5.4.25). Genes: ribA (CRENPOLYSF2_1040016, A0A1R4GZ01), ribA (CRENPOLYSF1_640012, A0A1R4HFW0)
  GTP + 4 H2O = 2,5-diamino-6-hydroxy-4-(5-phosphoribosylamino)-pyrimidine + formate + 2 phosphate + 3 H(+) [RHEA:23704]
Step 2 of 4: diaminohydroxyphosphoribosylaminopyrimidine deaminase (EC 3.5.4.26); 5-amino-6-(5-phosphoribosylamino)uracil reductase (EC 1.1.1.193). Genes: ribD (CRENPOLYSF1_220065, A0A1R4H6L9), ribD (CRENPOLYSF2_4610004, A0A1R4HGJ2)
  2,5-diamino-6-hydroxy-4-(5-phosphoribosylamino)-pyrimidine + H2O + H(+) = 5-amino-6-(5-phospho-D-ribosylamino)uracil + NH4(+) [RHEA:21868]
  5-amino-6-(5-phospho-D-ribitylamino)uracil + NADP(+) = 5-amino-6-(5-phospho-D-ribosylamino)uracil + NADPH + H(+) [RHEA:17845]

Sub-pathway: riboflavin from 2-hydroxy-3-oxobutyl phosphate and 5-amino-6-(D-ribitylamino)uracil
Step 1 of 2: 6,7-dimethyl-8-ribityllumazine synthase (EC 2.5.1.78). Genes: ribH (CRENPOLYSF1_220069, A0A1R4H6R8), ribH (CRENPOLYSF2_70010, A0A1R4HHL3)
  (2S)-2-hydroxy-3-oxobutyl phosphate + 5-amino-6-(D-ribitylamino)uracil = 6,7-dimethyl-8-(1-D-ribityl)lumazine + phosphate + 2 H2O + H(+) [RHEA:26152]
